EMBL GEMs Coprothermobacter platensis DSM 11748: Murein Recycling
Organism: Coprothermobacter platensis DSM 11748
17 reactions and 5 genes.
The model file names no subsystems; reactions are grouped by the subsystem or pathway that their identifiers have in BiGG, VMH, KEGG or MetaCyc, so a group may be only a fragment of its pathway.

reaction | equation | compartment | EC | gene rule | PMID
Tripeptide (LalaDgluMdap) transport via ABC system (periplasm) | ATP [cytosol] + H2O [cytosol] + L-alanine-D-glutamate-meso-2,6-diaminoheptanedioate [periplasm] => L-alanine-D-glutamate-meso-2,6-diaminoheptanedioate [cytosol] + ADP [cytosol] + H+ [cytosol] + Phosphate [cytosol] | several | - | - | -
UDP-N-acetylmuramate:L-alanyl-gamma-D-glutamyl-meso-diaminopimelate ligase | L-alanine-D-glutamate-meso-2,6-diaminoheptanedioate + ATP + UDP-N-acetylmuramate => ADP + H+ + Phosphate + UDP-N-acetylmuramoyl-L-alanyl-D-gamma-glutamyl-meso-2,6-diaminopimelate | cytosol | - | - | -
Murein D,D-endopeptidase (murein5px4p) (periplasm) | H2O + Two disacharide linked murein units, pentapeptide crosslinked tetrapeptide (A2pm->D-ala) (middle of chain) => Two linked disacharide pentapeptide and tetrapeptide murein units (uncrosslinked, middle of chain) | periplasm | - | - | -
Murein L,D-endopeptidase (murein3px3p) (periplasm) | H2O + Two disacharide linked murein units, tripeptide crosslinked tripeptide (A2pm->A2pm) (middle of chain) => Two linked disacharide tripeptide murein units (uncrosslinked, middle of chain) | periplasm | - | WP_018962874.1 or WP_018963252.1 or WP_083916938.1 | -
Murein lytic transglycosylase (murein3p3p) (periplasm) | Two linked disacharide tripeptide murein units (uncrosslinked, middle of chain) => 2 N-Acetyl-D-glucosamine(anhydrous)N-Acetylmuramyl-tripeptide | periplasm | - | WP_018962918.1 | -
GlcNAc-anhMurNAc tripeptide transport in via proton symport (periplasm) | N-Acetyl-D-glucosamine(anhydrous)N-Acetylmuramyl-tripeptide [periplasm] + H+ [periplasm] => N-Acetyl-D-glucosamine(anhydrous)N-Acetylmuramyl-tripeptide [cytosol] + H+ [cytosol] | several | - | - | -
N-Acetyl-D-glucosamine(anhydrous)N-Acetylmuramyl-tripeptide beta -1,4-N-acetylglucosaminidase | N-Acetyl-D-glucosamine(anhydrous)N-Acetylmuramyl-tripeptide + H2O => N-Acetyl-D-glucosamine + 1,6-anhydrous-N-Acetylmuramyl-tripeptide | cytosol | - | WP_018963551.1 | -
N-acetylglucosamine kinase | N-Acetyl-D-glucosamine + ATP => N-Acetyl-D-glucosamine 6-phosphate + ADP + H+ | cytosol | 2.7.1.59 | - | -
Anhydrous-N-Acetylmuramyl-tripeptide amidase | 1,6-anhydrous-N-Acetylmuramyl-tripeptide + H2O => L-alanine-D-glutamate-meso-2,6-diaminoheptanedioate + 1,6-anhydrous-N-Acetylmuramate | cytosol | - | - | -
1,6-anhydrous-N-Acetylmuramate kinase | 1,6-anhydrous-N-Acetylmuramate + ATP + H2O => N-acetylmuramate 6-phosphate + ADP + H+ | cytosol | - | - | -
Murein lytic transglycosylase (murein4p4p) (periplasm) | Two linked disacharide tetrapeptide murein units (uncrosslinked, middle of chain) => 2 N-Acetyl-D-glucosamine(anhydrous)N-Acetylmuramyl-tetrapeptide | periplasm | - | WP_018962918.1 | -
GlcNAc-anhMurNAc tetrapeptide transport in via proton symport (periplasm) | N-Acetyl-D-glucosamine(anhydrous)N-Acetylmuramyl-tetrapeptide [periplasm] + H+ [periplasm] => N-Acetyl-D-glucosamine(anhydrous)N-Acetylmuramyl-tetrapeptide [cytosol] + H+ [cytosol] | several | - | - | -
N-Acetyl-D-glucosamine(anhydrous)N-Acetylmuramyl-tetrapeptide amidase | N-Acetyl-D-glucosamine(anhydrous)N-Acetylmuramyl-tetrapeptide + H2O => L-alanine-D-glutamate-meso-2,6-diaminoheptanedioate-D-alanine + N-Acetyl-D-glucosamine(anhydrous)N-Acetylmuramic acid | cytosol | - | - | -
Tetrapeptide L,D-carboxypeptidase | L-alanine-D-glutamate-meso-2,6-diaminoheptanedioate-D-alanine + H2O => L-alanine-D-glutamate-meso-2,6-diaminoheptanedioate + D-Alanine | cytosol | - | - | -
N-Acetyl-D-glucosamine(anhydrous)N-Acetylmuramyl beta -1,4-N-acetylglucosaminidase | N-Acetyl-D-glucosamine(anhydrous)N-Acetylmuramic acid + H2O => N-Acetyl-D-glucosamine + 1,6-anhydrous-N-Acetylmuramate | cytosol | - | WP_018963551.1 | -
N-Acetyl-D-glucosamine(anhydrous)N-Acetylmuramyl-tetrapeptide beta -1,4-N-acetylglucosaminidase | N-Acetyl-D-glucosamine(anhydrous)N-Acetylmuramyl-tetrapeptide + H2O => N-Acetyl-D-glucosamine + 1,6-anhydrous-N-Acetylmuramyl-tetrapeptide | cytosol | - | WP_018963551.1 | -
Anhydrous-N-Acetylmuramyl-tetrapeptide L,D-carboxypeptidase | 1,6-anhydrous-N-Acetylmuramyl-tetrapeptide + H2O => D-Alanine + 1,6-anhydrous-N-Acetylmuramyl-tripeptide | cytosol | - | - | -